Ubiquinone and other terpenoid-quinone biosynthesis - Molothrus aeneus (bronzed cowbird)
KEGG pathway maen00130
Organism: Molothrus aeneus (bronzed cowbird) (Eukaryotes > Animals > Birds > Passeriformes)
Projected from a reference pathway through KEGG orthologs, so not all of it need apply to this organism.
Only part of this genome's gene assignments is listed here.
Class: Metabolism > Metabolism of cofactors and vitamins

Reactions:
- 4-Hydroxybenzoate + all-trans-Polyprenyl diphosphate => 4-Hydroxy-3-polyprenylbenzoate. all-trans-Polyprenyl diphosphate + 4-Hydroxybenzoate <=> 4-Hydroxy-3-polyprenylbenzoate + Diphosphate (R05000, EC 2.5.1.39). Catalysed by 4-hydroxybenzoate polyprenyltransferase: COQ2 (136555912).
- 3-Methoxy-4-hydroxy-5-polyprenylbenzoate => 2-Polyprenyl-6-methoxyphenol. 3-Methoxy-4-hydroxy-5-polyprenylbenzoate <=> 2-Polyprenyl-6-methoxyphenol + CO2 (R08772, EC 4.1.1.130). Catalysed by 4-hydroxy-3-methoxy-5-polyprenylbenzoate decarboxylase: COQ4 (136564695).
- 2-Polyprenyl-3-methyl-6-methoxy-1,4-benzoquinone => 2-Polyprenyl-3-methyl-5-hydroxy-6-methoxy-1,4-benzoquinone. 2-Polyprenyl-3-methyl-6-methoxy-1,4-benzoquinone + NADH + Oxygen <=> 2-Polyprenyl-3-methyl-5-hydroxy-6-methoxy-1,4-benzoquinone + NAD+ + H2O (R13408, EC 1.14.13.253). Catalysed by 3-demethoxyubiquinone 3-hydroxylase (NADH): COQ7 (136563466).
- Phylloquinol => Vitamin K1 epoxide. Gla protein + Vitamin K1 epoxide + H2O <=> Gla protein precursor + Phylloquinol + CO2 + Oxygen (R05144, EC 4.1.1.90). Catalysed by vitamin K-dependent gamma-carboxylase: GGCX (136567753).
- Vitamin K1 epoxide => Phylloquinone. Phylloquinone + Oxidized dithiothreitol + H2O <=> Vitamin K1 epoxide + Dithiothreitol (R03511, EC 1.17.4.4). Catalysed by vitamin-K-epoxide reductase (warfarin-sensitive): VKORC1L1 (136565118).
- Menaquinol => 2,3-Epoxymenaquinone. 2,3-Epoxymenaquinone + Gla protein + H2O <=> Menaquinol + Gla protein precursor + CO2 + Oxygen (R09991, EC 4.1.1.90). Catalysed by vitamin K-dependent gamma-carboxylase: GGCX.
- 2,3-Epoxymenaquinone => Menaquinone. 2,3-Epoxymenaquinone + Dithiothreitol <=> Menaquinone + Oxidized dithiothreitol + H2O (R09992, EC 1.17.4.4). Catalysed by vitamin-K-epoxide reductase (warfarin-sensitive): VKORC1L1.
- L-Tyrosine => 3-(4-Hydroxyphenyl)pyruvate. L-Tyrosine + 2-Oxoglutarate <=> 3-(4-Hydroxyphenyl)pyruvate + L-Glutamate (R00734, EC 2.6.1.5). Catalysed by tyrosine aminotransferase: TAT (136561306).

Modules complete in this genome:
- Ubiquinone biosynthesis, eukaryotes, 4-hydroxybenzoate + polyprenyl-PP => ubiquinone (M00128)
